A KEGG organism pathway
Organism: Iocasia frigidifontis (Prokaryotes > Bacteria > Clostridia > Iocasia)
The steps and any description are KEGG's general ones. This genome's genes are matched to them by orthology.

[Reactions]
* 2-Methoxy-6-all-trans-polyprenyl-1,4-benzoquinol => 5-Methoxy-2-methyl-3-(all-trans-polyprenyl)benzene-1,4-diol. S-Adenosyl-L-methionine + 2-Methoxy-6-all-trans-polyprenyl-1,4-benzoquinol <=> S-Adenosyl-L-homocysteine + 5-Methoxy-2-methyl-3-(all-trans-polyprenyl)benzene-1,4-diol (R09737, EC 2.1.1.201). Catalysed by demethylmenaquinone methyltransferase / 2-methoxy-6-polyprenyl-1,4-benzoquinol methylase: ubiE (GM661_06070).
* 1,4-Dihydroxy-2-naphthoate + all-trans-Polyprenyl diphosphate => Demethylmenaquinol. all-trans-Polyprenyl diphosphate + 1,4-Dihydroxy-2-naphthoate <=> Demethylmenaquinol + Diphosphate + CO2 (R10757, EC 2.5.1.74). Catalysed by 1,4-dihydroxy-2-naphthoate polyprenyltransferase: GM661_04150, menA (GM661_01580).
* Demethylmenaquinol => Menaquinol. Demethylmenaquinol + S-Adenosyl-L-methionine <=> Menaquinol + S-Adenosyl-L-homocysteine (R09736, EC 2.1.1.163). Catalysed by demethylmenaquinone methyltransferase / 2-methoxy-6-polyprenyl-1,4-benzoquinol methylase: ubiE.
* 2-Polyprenyl-6-methoxy-1,4-benzoquinone + S-Adenosyl-L-methionine <=> 2-Polyprenyl-3-methyl-6-methoxy-1,4-benzoquinone + S-Adenosyl-L-homocysteine (R08774). Catalysed by demethylmenaquinone methyltransferase / 2-methoxy-6-polyprenyl-1,4-benzoquinol methylase: ubiE.

This pathway is Ubiquinone and other terpenoid-quinone biosynthesis - Iocasia frigidifontis.
KEGG pathway ifn00130
Class: Metabolism > Metabolism of cofactors and vitamins
